Glycine biosynthesis in Lacibacter luteus

Class: Amino-acid biosynthesis. Proteins placed by automatic annotation (unreviewed entries).

Sub-pathway: glycine from L-serine
Step 1 of 1: glycine hydroxymethyltransferase (EC 2.1.2.1). Genes: glyA (ESA94_06145, A0A4Q1CNC2)
  (6R)-5,10-methylene-5,6,7,8-tetrahydrofolate + glycine + H2O = (6S)-5,6,7,8-tetrahydrofolate + L-serine [RHEA:15481]
